Pathway: Pentose and glucuronate interconversions - Brevibacillus sedimenti
KEGG pathway ased00040
Organism: Brevibacillus sedimenti (Prokaryotes > Bacteria > Bacilli > Brevibacillus)
Projected from a reference pathway through KEGG orthologs, so not all of it need apply to this organism.
Only part of this genome's gene assignments is listed here.
Class: Metabolism > Carbohydrate metabolism

Reactions
  UDP-glucose <=> UDP-glucuronate. UDP-glucose + H2O + 2 NAD+ <=> UDP-glucuronate + 2 NADH + 2 H+ (R00286, EC 1.1.1.22). Catalysed by UDPglucose 6-dehydrogenase: IRT44_14690, IRT44_19070.
  D-Altronate => 2-Dehydro-3-deoxy-D-gluconate. D-Altronate <=> 2-Dehydro-3-deoxy-D-gluconate + H2O (R01540, EC 4.2.1.7). Catalysed by altronate dehydratase small subunit: IRT44_09570; altronate dehydratase large subunit: IRT44_09565.
  2-Dehydro-3-deoxy-D-xylonate => 2,5-Dioxopentanoate. 2-Dehydro-3-deoxy-D-xylonate <=> 2,5-Dioxopentanoate + H2O (R09186, EC 4.2.1.141). Catalysed by 2-dehydro-3-deoxy-D-arabinonate dehydratase: IRT44_16585.
  D-Ribulose 5-phosphate <=> D-Xylulose 5-phosphate (R01529, EC 5.1.3.1). Catalysed by ribulose-phosphate 3-epimerase: IRT44_17960.
  D-Ribulose <=> D-Ribulose 5-phosphate. ATP + D-Ribulose <=> ADP + D-Ribulose 5-phosphate (R01526, EC 2.7.1.16). Catalysed by L-ribulokinase: IRT44_11985.
  L-Ribulose <=> L-Ribulose 5-phosphate. ATP + L-Ribulose <=> ADP + L-Ribulose 5-phosphate (R02439, EC 2.7.1.16). Catalysed by L-ribulokinase: IRT44_11985.
